Vitamin digestion and absorption - Rhinichthys klamathensis goyatoka (western speckled dace)
KEGG pathway rkg04977
Organism: Rhinichthys klamathensis goyatoka (western speckled dace) (Eukaryotes > Animals > Fishes > Cypriniformes)
Derived from the reference map by orthology, which does not show that the pathway is active here.
Class: Organismal Systems > Digestive system

Interactions and regulation (reference wiring, genes placed by orthology):
  cubn binds amn.
  Cyanocobalamin/Methylcobalamin/Cobamide coenzyme binds cubn.
  Cyanocobalamin/Methylcobalamin/Cobamide coenzyme binds mmachc.
  Retinol binds rbp2a.

Genes:
  130096907: phosphatidylcholine-retinol O-acyltransferase [K00678; EC 2.3.1.135]
  lratb.2 (130096908): phosphatidylcholine-retinol O-acyltransferase [K00678; EC 2.3.1.135]
  lrata (130099376): phosphatidylcholine-retinol O-acyltransferase [K00678; EC 2.3.1.135]
  si:dkey-30k22.5 (130099459): phosphatidylcholine-retinol O-acyltransferase [K00678; EC 2.3.1.135]
  btd (130078432): biotinidase [K01435; EC 3.5.1.12]
  130076067: ATP-binding cassette, subfamily C (CFTR/MRP), member 1 [K05665; EC 7.6.2.3]
  abcc6b.2 (130076068): ATP-binding cassette, subfamily C (CFTR/MRP), member 1 [K05665; EC 7.6.2.3]
  abcc6a (130101224): ATP-binding cassette, subfamily C (CFTR/MRP), member 1 [K05665; EC 7.6.2.3]
  abcd4 (130084148): ATP-binding cassette, subfamily D (ALD), member 4 [K05678; EC 7.6.2.8]
  apoa1a (130068910): apolipoprotein A-I [K08757]
  zgc:162608 (130096822): apolipoprotein A-IV [K08760]
  scarb1 (130094914): scavenger receptor class B, member 1 [K13885]
  slc5a6b (130088963): solute carrier family 5 (sodium-dependent multivitamin transporter), member 6 [K14386]
  slc5a6a (130103020): solute carrier family 5 (sodium-dependent multivitamin transporter), member 6 [K14386]
  apoba (130100797): apolipoprotein B [K14462]
  slc19a1 (130069631): solute carrier family 19 (folate transporter), member 1 [K14609]
  slc19a2 (130069626): solute carrier family 19 (thiamine transporter), member 2/3 [K14610]
  slc19a3b (130069962): solute carrier family 19 (thiamine transporter), member 2/3 [K14610]
  slc19a3a (130077902): solute carrier family 19 (thiamine transporter), member 2/3 [K14610]
  si:dkey-106n21.1 (130085305): solute carrier family 23 (nucleobase transporter), member 1 [K14611]
  slc23a4 (130094845): solute carrier family 23 (nucleobase transporter), member 1 [K14611]
  slc23a1 (130095319): solute carrier family 23 (nucleobase transporter), member 1 [K14611]
  zgc:174356 (130080232): MFS transporter, PCFT/HCP family, solute carrier family 46 (folate transporter), member 1 [K14613]
  slc46a1 (130104573): MFS transporter, PCFT/HCP family, solute carrier family 46 (folate transporter), member 1 [K14613]
  cubn (130084088): cubilin [K14616]
  lmbrd1 (130088221): LMBR1 domain-containing protein 1 [K14617]
  mmachc (130080404): cyanocobalamin reductase (cyanide-eliminating) / alkylcobalamin dealkylase [K14618; EC 1.16.1.6, 2.5.1.151]
  slc52a3-1 (130071766): riboflavin transporter 2 [K14620]
  slc52a3-2a (130085126): riboflavin transporter 2 [K14620]
  slc52a3-2b (130090549): riboflavin transporter 2 [K14620]
  plb1 (130073461): phospholipase B1, membrane-associated [K14621; EC 3.1.1.4, 3.1.1.5]
  si:dkey-177p2.18 (130091842): phospholipase B1, membrane-associated [K14621; EC 3.1.1.4, 3.1.1.5]
  rbp2a (130076516): retinol binding protein 2 [K14622]
  amn (130084991): protein amnionless [K18259]
